Protein glycosylation in Trichinella nelsoni

Class: Protein modification. Proteins placed by automatic annotation (unreviewed entries).

Member: alpha-1,3-mannosyl-glycoprotein 2-beta-N-acetylglucosaminyltransferase (EC 2.4.1.101). Genes: Mgat1 (T07_12293, A0A0V0RHI6), Mgat1 (T07_2144, A0A0V0RHL5)
  N(4)-(alpha-D-Man-(1->3)-[alpha-D-Man-(1->3)-[alpha-D-Man-(1->6)]-alpha-D-Man-(1->6)]-beta-D-Man-(1->4)-beta-D-GlcNAc-(1->4)-beta-D-GlcNAc)-L-asparaginyl-[protein] (N-glucan mannose isomer 5A1,2) + UDP-N-acetyl-alpha-D-glucosamine = N(4)-{beta-D-GlcNAc-(1->2)-alpha-D-Man-(1->3)-[alpha-D-Man-(1->3)-[alpha-D-Man-(1->6)]-alpha-D-Man-(1->6)]-beta-D-Man-(1->4)-beta-D-GlcNAc-(1->4)-beta-D-GlcNAc}-L-asparaginyl-[protein] + UDP + H(+) [RHEA:11456]
Member: alpha-1,6-mannosyl-glycoprotein 2-beta-N-acetylglucosaminyltransferase (EC 2.4.1.143). Genes: MGAT2 (T07_4254, A0A0V0SEF5)
  an N(4)-{beta-D-GlcNAc-(1->2)-alpha-D-Man-(1->3)-[alpha-D-Man-(1->6)]-beta-D-Man-(1->4)-beta-D-GlcNAc-(1->4)-beta-D-GlcNAc}-L-asparaginyl-[protein] + UDP-N-acetyl-alpha-D-glucosamine = N(4)-{beta-D-GlcNAc-(1->2)-alpha-D-Man-(1->3)-[beta-D-GlcNAc-(1->2)-alpha-D-Man-(1->6)]-beta-D-Man-(1->4)-beta-D-GlcNAc-(1->4)-beta-D-GlcNAc}-L-asparaginyl-[protein] + UDP + H(+) [RHEA:12941]
Member: UDP-N-acetylglucosamine--dolichyl-phosphate N-acetylglucosaminephosphotransferase (EC 2.7.8.15). Genes: cht-1 (T07_13641, A0A0V0S1I2)
  a di-trans,poly-cis-dolichyl phosphate + UDP-N-acetyl-alpha-D-glucosamine = an N-acetyl-alpha-D-glucosaminyl-diphospho-di-trans,poly-cis-dolichol + UMP [RHEA:13289]
Member: alpha-1,6-mannosyl-glycoprotein 6-beta-N-acetylglucosaminyltransferase (EC 2.4.1.155). Genes: MGAT5 (T07_5555, A0A0V0S901)
  N(4)-{beta-D-GlcNAc-(1->2)-[beta-D-GlcNAc-(1->4)]-alpha-D-Man-(1->3)-[beta-D-GlcNAc-(1->2)-alpha-D-Man-(1->6)]-beta-D-Man-(1->4)-beta-D-GlcNAc-(1->4)-beta-D-GlcNAc}-L-asparaginyl-[protein] + UDP-N-acetyl-alpha-D-glucosamine = N(4)-{beta-D-GlcNAc-(1->2)-[beta-D-GlcNAc-(1->4)]-alpha-D-Man-(1->3)-[beta-D-GlcNAc-(1->2)-[beta-D-GlcNAc-(1->6)]-alpha-D-Man-(1->6)]-beta-D-Man-(1->4)-beta-D-GlcNAc-(1->4)-beta-D-GlcNAc}-L-asparaginyl-[protein] + UDP + H(+) [RHEA:16921]
Member: dolichyl-phosphate-mannose--protein mannosyltransferase (EC 2.4.1.109). Genes: Tmtc2 (T07_9687, A0A0V0S1M0)
  a di-trans,poly-cis-dolichyl beta-D-mannosyl phosphate + L-seryl-[protein] = 3-O-(alpha-D-mannosyl)-L-seryl-[protein] + a di-trans,poly-cis-dolichyl phosphate + H(+) [RHEA:17377]
  a di-trans,poly-cis-dolichyl beta-D-mannosyl phosphate + L-threonyl-[protein] = 3-O-(alpha-D-mannosyl)-L-threonyl-[protein] + a di-trans,poly-cis-dolichyl phosphate + H(+) [RHEA:53396]
Member: dolichyl-phosphate beta-D-mannosyltransferase (EC 2.4.1.83). Genes: Dpm1 (T07_15289, A0A0V0RY95)
  a di-trans,poly-cis-dolichyl phosphate + GDP-alpha-D-mannose = a di-trans,poly-cis-dolichyl beta-D-mannosyl phosphate + GDP [RHEA:21184]
Member: dolichyl-diphosphooligosaccharide--protein glycotransferase (EC 2.4.99.18). Genes: Stt3b (T07_12359, A0A0V0RZC6), SLCO5A1 (T07_12273, A0A0V0SDK5)
  a di-trans,poly-cis-dolichyl diphosphooligosaccharide + L-asparaginyl-[protein] = N(4)-(oligosaccharide-(1->4)-N-acetyl-beta-D-glucosaminyl-(1->4)-N-acetyl-beta-D-glucosaminyl)-L-asparaginyl-[protein] + a di-trans,poly-cis-dolichyl diphosphate + H(+) [RHEA:22980]
Member: galactosylgalactosylxylosylprotein 3-beta-glucuronosyltransferase (EC 2.4.1.135). Genes: B3gat1 (T07_10316, A0A0V0RUK8)
  3-O-(beta-D-galactosyl-(1->3)-beta-D-galactosyl-(1->4)-beta-D-xylosyl)-L-seryl-[protein] + UDP-alpha-D-glucuronate = 3-O-(beta-D-GlcA-(1->3)-beta-D-Gal-(1->3)-beta-D-Gal-(1->4)-beta-D-Xyl)-L-seryl-[protein] + UDP + H(+) [RHEA:24168]
Member: GDP-Man:Man1GlcNAc2-PP-dolichol alpha-1,3-mannosyltransferase (EC 2.4.1.132); GDP-Man:Man2GlcNAc2-PP-dolichol alpha-1,6-mannosyltransferase (EC 2.4.1.257). Genes: ALG2 (T07_12172, A0A0V0RE07), ALG2 (T07_3693, A0A0V0RTD0), ALG2 (T07_4853, A0A0V0S546)
  a beta-D-Man-(1->4)-beta-D-GlcNAc-(1->4)-alpha-D-GlcNAc-diphospho-di-trans,poly-cis-dolichol + GDP-alpha-D-mannose = an alpha-D-Man-(1->3)-beta-D-Man-(1->4)-beta-D-GlcNAc-(1->4)-alpha-D-GlcNAc-diphospho-di-trans,poly-cis-dolichol + GDP + H(+) [RHEA:29515]
  an alpha-D-Man-(1->3)-beta-D-Man-(1->4)-beta-D-GlcNAc-(1->4)-alpha-D-GlcNAc-diphospho-di-trans,poly-cis-dolichol + GDP-alpha-D-mannose = an alpha-D-Man-(1->3)-[alpha-D-Man-(1->6)]-beta-D-Man-(1->4)-beta-D-GlcNAc-(1->4)-alpha-D-GlcNAc-diphospho-di-trans,poly-cis-dolichol + GDP + H(+) [RHEA:29519]
Member: GDP-Man:Man2GlcNAc2-PP-dolichol alpha-1,6-mannosyltransferase (EC 2.4.1.257); GDP-Man:Man1GlcNAc2-PP-dolichol alpha-1,3-mannosyltransferase (EC 2.4.1.132). Genes: ALG2 (T07_12172, A0A0V0RE09)
  an alpha-D-Man-(1->3)-beta-D-Man-(1->4)-beta-D-GlcNAc-(1->4)-alpha-D-GlcNAc-diphospho-di-trans,poly-cis-dolichol + GDP-alpha-D-mannose = an alpha-D-Man-(1->3)-[alpha-D-Man-(1->6)]-beta-D-Man-(1->4)-beta-D-GlcNAc-(1->4)-alpha-D-GlcNAc-diphospho-di-trans,poly-cis-dolichol + GDP + H(+) [RHEA:29519]
  a beta-D-Man-(1->4)-beta-D-GlcNAc-(1->4)-alpha-D-GlcNAc-diphospho-di-trans,poly-cis-dolichol + GDP-alpha-D-mannose = an alpha-D-Man-(1->3)-beta-D-Man-(1->4)-beta-D-GlcNAc-(1->4)-alpha-D-GlcNAc-diphospho-di-trans,poly-cis-dolichol + GDP + H(+) [RHEA:29515]
Member: GDP-Man:Man3GlcNAc2-PP-dolichol alpha-1,2-mannosyltransferase (EC 2.4.1.131). Genes: alg11 (T07_2604, A0A0V0SN91)
  an alpha-D-Man-(1->3)-[alpha-D-Man-(1->6)]-beta-D-Man-(1->4)-beta-D-GlcNAc-(1->4)-alpha-D-GlcNAc-diphospho-di-trans,poly-cis-dolichol + 2 GDP-alpha-D-mannose = an alpha-D-Man-(1->2)-alpha-D-Man-(1->2)-alpha-D-Man-(1->3)-[alpha-D-Man-(1->6)]-beta-D-Man-(1->4)-beta-D-GlcNAc-(1->4)-alpha-D-GlcNAc-diphospho-di-trans,poly-cis-dolichol + 2 GDP + 2 H(+) [RHEA:29523]
Member: ditrans,polycis-polyprenyl diphosphate synthase [(2E,6E)-farnesyl diphosphate specific] (EC 2.5.1.87). Genes: nus1 (T07_14842, A0A0V0RJ91)
  n isopentenyl diphosphate + (2E,6E)-farnesyl diphosphate = a di-trans,poly-cis-polyprenyl diphosphate + n diphosphate [RHEA:53008]
Member: dolichyl-phosphate-mannose--protein mannosyltransferase (EC 2.4.1.109). Genes: Tmtc4 (T07_8940, A0A0V0SBE2)
  a di-trans,poly-cis-dolichyl beta-D-mannosyl phosphate + L-threonyl-[protein] = 3-O-(alpha-D-mannosyl)-L-threonyl-[protein] + a di-trans,poly-cis-dolichyl phosphate + H(+) [RHEA:53396]
  a di-trans,poly-cis-dolichyl beta-D-mannosyl phosphate + L-seryl-[protein] = 3-O-(alpha-D-mannosyl)-L-seryl-[protein] + a di-trans,poly-cis-dolichyl phosphate + H(+) [RHEA:17377]
Member. Genes: mmaa-1 (T07_3886, A0A0V0RLE5)
  N(4)-(alpha-D-Man-(1->2)-alpha-D-Man-(1->2)-alpha-D-Man-(1->3)-[alpha-D-Man-(1->2)-alpha-D-Man-(1->3)-[alpha-D-Man-(1->2)-alpha-D-Man-(1->6)]-alpha-D-Man-(1->6)]-beta-D-Man-(1->4)-beta-D-GlcNAc-(1->4)-beta-D-GlcNAc)-L-asparaginyl-[protein] (N-glucan mannose isomer 9A1,2,3B1,2,3) + UDP-alpha-D-glucose = N(4)-(alpha-D-Glc-(1->3)-alpha-D-Man-(1->2)-alpha-D-Man-(1->2)-alpha-D-Man-(1->3)-[alpha-D-Man-(1->2)-alpha-D-Man-(1->3)-[alpha-D-Man-(1->2)-alpha-D-Man-(1->6)]-alpha-D-Man-(1->6)]-beta-D-Man-(1->4)-beta-D-GlcNAc-(1->4)-beta-D-GlcNAc)-L-asparaginyl-[protein] + UDP + H(+) [RHEA:61304]
Member: peptide-O-fucosyltransferase (EC 2.4.1.221). Genes: O-fut1 (T07_14566, A0A0V0S188)
  L-threonyl-[protein] + GDP-beta-L-fucose = 3-O-(alpha-L-fucosyl)-L-threonyl-[protein] + GDP + H(+) [RHEA:70491]
  L-seryl-[protein] + GDP-beta-L-fucose = 3-O-(alpha-L-fucosyl)-L-seryl-[protein] + GDP + H(+) [RHEA:63644]
Member: polyprenal reductase (EC 1.3.1.94). Genes: T07_5822 (A0A0V0RQJ6)
  a di-trans,poly-cis-dolichal + NADP(+) = a di-trans,poly-cis-polyprenal + NADPH + H(+) [RHEA:80727]
Other members. Genes: FUT5 (T07_9714, A0A0V0RFF0), DDOST (T07_10567, A0A0V0RGS2), alg8 (T07_14912, A0A0V0RGZ6), FucTC (T07_5494, A0A0V0RH49), gly-5 (T07_4739, A0A0V0RJI3), T07_10994 (A0A0V0RN32), Alg9 (T07_11725, A0A0V0RTX2), Alg6 (T07_13448, A0A0V0RWM3), RPN1 (T07_8937, A0A0V0RXG3), gly-10 (T07_8202, A0A0V0S1S1), FucTC (T07_1256, A0A0V0S231), C38H2.2 (T07_2662, A0A0V0S2M2), GALNT11 (T07_8222, A0A0V0S7X7), sqv-3 (T07_2077, A0A0V0S826), DAD1 (T07_13043, A0A0V0S8D9), FUT5 (T07_1996, A0A0V0SBF1), Nop2 (T07_8122, A0A0V0SC65), bre-4 (T07_5231, A0A0V0SCE5), FucTA (T07_6561, A0A0V0SCT3), sgsm3 (T07_12684, A0A0V0SED4), Ogt (T07_10183, A0A0V0SFN0), gly-6 (T07_12116, A0A0V0SGG9), lin52 (T07_12966, A0A0V0SHF1), FucTA (T07_13325, A0A0V0SNK6)
